EMBL GEMs Sphingobium lactosutens DS20: Inorganic Ion Transport and Metabolism
Organism: Sphingobium lactosutens DS20
35 reactions and 27 genes.
The model file names no subsystems; reactions are grouped by the subsystem or pathway that their identifiers have in BiGG, VMH, KEGG or MetaCyc, so a group may be only a fragment of its pathway.

- H+ [cytosol] + 2 Chloride [periplasm] => 2 Chloride [cytosol] + H+ [periplasm]. Chloride transport out via proton antiport (2:1) (periplasm), encoded by WP_021228330.1.
- ATP [cytosol] + Co2+ [cytosol] + H2O [cytosol] => ADP [cytosol] + H+ [cytosol] + Phosphate [cytosol] + Co2+ [periplasm]. Cobalt (Co+2) ABC transporter (periplasm), encoded by WP_004212886.1.
- Co2+ [cytosol] + H+ [periplasm] => H+ [cytosol] + Co2+ [periplasm]. Cobalt (Co+2) transport out via proton antiport (periplasm), encoded by WP_021226489.1.
- 4 Cu+ + 4 H+ + O2 => 4 Cu2+ + 2 H2O in the periplasm. Cuprous Oxidase (Cu+1) (EC 1.16.3), encoded by WP_007016074.1 or WP_021225927.1.
- ATP [cytosol] + Cu2+ [cytosol] + H2O [cytosol] => ADP [cytosol] + H+ [cytosol] + Phosphate [cytosol] + Cu2+ [periplasm]. Copper (Cu+2) ABC transporter (periplasm) (EC 3.6.3.4), encoded by WP_004212886.1 or WP_020819851.1.
- Reduced FMN + Methanesulfonate + O2 => Formaldehyde + FMN + H+ + H2O + Sulfite in the cytosol. FMNH2-dependent monooxygenase (methanesulfonate) (EC 1.14.14.5), encoded by WP_009823007.1.
- Butanesulfonate + Reduced FMN + O2 => Butanal + FMN + H+ + H2O + Sulfite in the cytosol. FMNH2-dependent monooxygenase (butanesulfonate) (EC 1.14.14.5), encoded by WP_009823007.1.
- ATP [cytosol] + H2O [cytosol] + Fe2+ [periplasm] => ADP [cytosol] + Fe2+ [cytosol] + H+ [cytosol] + Phosphate [cytosol]. Iron (II) transport via ABC system (periplasm), encoded by WP_021226895.1 or WP_031298041.1.
- ATP [cytosol] + H2O [cytosol] + Fe-enterobactin [periplasm] => ADP [cytosol] + Fe-enterobactin [cytosol] + H+ [cytosol] + Phosphate [cytosol]. Fe-enterobactin transport via ABC system (periplasm) (EC 3.6.3.34), no gene assigned.
- FADH2 + 2 Fe-enterobactin => 2 Enterochelin + FAD + 2 Fe2+ + 2 H+ in the cytosol. Fe-enterobactin reduction (Fe(III)-unloading), no gene assigned.
- Enterochelin [periplasm] + H+ [periplasm] => H+ [cytosol] + Enterochelin [extracellular space]. Enterochelin transport (secretion periplasm), encoded by WP_021225343.1.
- 4 Fe2+ + 4 H+ + O2 => 4 Fe3+ + 2 H2O in the periplasm. Ferroxidase (EC 1.16.3.1), encoded by WP_007016074.1 or WP_021225927.1.
- ATP [cytosol] + H2O [cytosol] + Magnesium [periplasm] => ADP [cytosol] + H+ [cytosol] + Magnesium [cytosol] + Phosphate [cytosol]. Magnesium (Mg+2) ABC transporter (ubtake, periplasm) (EC 3.6.3.2), encoded by WP_021226591.1 or WP_021227393.1 or WP_021228593.1.
- Mn2+ [cytosol] + H+ [periplasm] => H+ [cytosol] + Mn2+ [periplasm]. Manganese (Mn+2) transport out via proton antiport (periplasm), encoded by WP_021226489.1.
- ATP [cytosol] + H2O [cytosol] + Molybdate [periplasm] => ADP [cytosol] + H+ [cytosol] + Molybdate [cytosol] + Phosphate [cytosol]. Molybdate transport via ABC system (periplasm) (EC 3.6.3.29), encoded by WP_021228713.1 and WP_021228715.1 and WP_021228716.1.
- Nitrous oxide [periplasm] <=> Nitrous oxide [cytosol]. Nitrious oxide transport (diffusion), spontaneous (no gene).
- Sodium [cytosol] + 2 H+ [periplasm] => 2 H+ [cytosol] + Sodium [periplasm]. Sodium proton antiporter (H:NA is 2) (periplasm), encoded by WP_021227455.1.
- Sodium [cytosol] + H+ [periplasm] => H+ [cytosol] + Sodium [periplasm]. Sodium transport out via proton antiport (cytoplasm to periplasm), encoded by WP_021226272.1 or WP_021227306.1 or WP_021228649.1 or WP_031299162.1.
- Ammonium [periplasm] <=> Ammonium [cytosol]. Ammonia reversible transport (periplasm), encoded by WP_021226495.1 or WP_031297499.1 (can also be spontaneous).
- O2 [periplasm] <=> O2 [cytosol]. O2 transport via diffusion (periplasm), spontaneous (no gene).
- H+ [periplasm] + Phosphate [periplasm] <=> H+ [cytosol] + Phosphate [cytosol]. Phosphate reversible transport via symport (periplasm), encoded by WP_021228627.1.
- ATP [cytosol] + H2O [cytosol] + Salmochelin-S4-Fe-III [periplasm] => ADP [cytosol] + H+ [cytosol] + Phosphate [cytosol] + Salmochelin-S4-Fe-III [cytosol]. Salmochelin S4 Fe III transport via ABC system periplasm, no gene assigned.
- FADH2 + 2 Salmochelin-S4-Fe-III => FAD + 2 Fe2+ + 2 H+ + 2 Salmochelin-S4 in the cytosol. Salmochelin S4 Fe III reduction Fe III unloading, no gene assigned.
- H+ [periplasm] + Salmochelin-S4 [periplasm] => H+ [cytosol] + Salmochelin-S4 [extracellular space]. Salmochelin S4 transport secretion periplasm, no gene assigned.
- ATP [cytosol] + H2O [cytosol] + Sulfate [periplasm] => ADP [cytosol] + H+ [cytosol] + Phosphate [cytosol] + Sulfate [cytosol]. Sulfate transport via ABC system (periplasm) (EC 3.6.3.25), encoded by WP_021228713.1 and WP_021228715.1 and WP_021228716.1.
- ATP [cytosol] + H2O [cytosol] + Zinc [cytosol] => ADP [cytosol] + H+ [cytosol] + Phosphate [cytosol] + Zinc [periplasm]. Zinc (Zn+2) ABC transporter, efflux (periplasm) (EC 3.6.3.5), encoded by WP_004212886.1.
- Zinc [cytosol] + H+ [periplasm] => H+ [cytosol] + Zinc [periplasm]. Zinc (Zn+2) transport out via proton antiport (periplasm), encoded by WP_021226489.1.
- ATP [cytosol] + Cadmium [cytosol] + H2O [cytosol] => ADP [cytosol] + H+ [cytosol] + Phosphate [cytosol] + Cadmium [periplasm]. Cadmium (Cd+2) ABC transporter (periplasm) (EC 3.6.3.46), encoded by WP_004212886.1.
- Cadmium [periplasm] => Cadmium [cytosol]. Cadmium (+2) transport in via permease (no H+), no gene assigned.
- Cadmium [cytosol] + H+ [periplasm] => H+ [cytosol] + Cadmium [periplasm]. Cadmium (Cd+2) transport out via proton antiport (periplasm), encoded by WP_021226489.1.
- H+ [periplasm] + Potassium [periplasm] => H+ [cytosol] + Potassium [cytosol]. Potassium transport in via proton symport (periplasm), encoded by WP_021224926.1 or WP_021225687.1.
- Potassium [cytosol] + H+ [periplasm] => H+ [cytosol] + Potassium [periplasm]. Potassium transport out via proton antiport (periplasm), encoded by WP_021224571.1 or WP_031299162.1.
- ATP [cytosol] + H2O [cytosol] + Nickel [cytosol] => ADP [cytosol] + H+ [cytosol] + Phosphate [cytosol] + Nickel [periplasm]. Nickle (Ni+2) ABC transporter (periplasm) (EC 3.6.3.24), encoded by WP_004212886.1.
- ATP [cytosol] + H2O [cytosol] + Nickel [periplasm] => ADP [cytosol] + H+ [cytosol] + Nickel [cytosol] + Phosphate [cytosol]. Nickel transport via ABC system (uptake, periplasm) (EC 3.6.3.24), encoded by WP_021228593.1.
- Nickel [cytosol] + H+ [periplasm] => H+ [cytosol] + Nickel [periplasm]. Nickle (Ni+2) transport out via proton antiport (periplasm), encoded by WP_021226489.1.

Genes: WP_004212886.1, WP_021226489.1, WP_021228330.1, WP_007016074.1, WP_021225927.1, WP_020819851.1, WP_009823007.1, WP_021226895.1, WP_031298041.1, WP_021225343.1, WP_021224926.1, WP_021225687.1, WP_021224571.1, WP_031299162.1, WP_021226591.1, WP_021227393.1, WP_021228593.1, WP_021228713.1, WP_021228715.1, WP_021228716.1, WP_021227455.1, WP_021226272.1, WP_021227306.1, WP_021228649.1, WP_021226495.1, WP_031297499.1, WP_021228627.1